Pathway: Shigellosis - Pantoea vagans C9-1
KEGG pathway pva05131
Organism: Pantoea vagans C9-1 (Prokaryotes > Bacteria > Enterobacteria > Pantoea)
Projected from a reference pathway through KEGG orthologs, so not all of it need apply to this organism.
Class: Human Diseases > Infectious disease: bacterial

Genes:
* fliC (Pvag_1760): Flagellin (Flagellin core protein) [K02406]
* fliC (Pvag_pPag10122): Flagellin [K02406]
* hifD (Pvag_1342): Minor fimbrial subunit hifD precursor [K07345]
* mrkD (Pvag_3598): Fimbria adhesin protein precursor [K07345]
* bcfA (Pvag_3602): Fimbrin-like protein fimI precursor [K07345]
* Pvag_pPag10089: Type-1 fimbrial protein, A chain precursor [K07345]
* mrkD (Pvag_pPag10092): Fimbria adhesin protein precursor [K07345]
* mrkD (Pvag_pPag20199): Fimbrin-like protein fimI precursor [K07345]
* bcfF (Pvag_pPag20202): Type-1 fimbrial protein, A chain precursor [K07345]
* bcfE (Pvag_pPag30165): Fimbrin-like protein fimI precursor [K07345]
* Pvag_pPag30168: Long polar fimbria protein A precursor [K07345]
